A KEGG organism pathway
Organism: Thalassomonas haliotis (Prokaryotes > Bacteria > other Gammaproteobacteria > Thalassomonas)
Projected from a reference pathway through KEGG orthologs, so not all of it need apply to this organism.

Reaction sequence 1 (genes listed for only part of it):
1) D-Glucose 1-phosphate => dTDP-glucose. dTTP + D-Glucose 1-phosphate <=> Diphosphate + dTDP-glucose (R02328, EC 2.7.7.24). Catalysed by glucose-1-phosphate thymidylyltransferase: rfbA (H3N35_00915).
2) dTDP-glucose => dTDP-4-oxo-6-deoxy-D-glucose. dTDP-glucose <=> dTDP-4-oxo-6-deoxy-D-glucose + H2O (R06513, EC 4.2.1.46). Catalysed by dTDP-glucose 4,6-dehydratase: rfbB (H3N35_00920).
3) dTDP-4-oxo-6-deoxy-D-glucose => dTDP-4-dehydro-beta-L-rhamnose. Reaction R06514. No gene is listed for this step.
4) dTDP-4-dehydro-beta-L-rhamnose => dTDP-L-rhamnose. Reaction R02777. No gene is listed for this step.

This pathway is Polyketide sugar unit biosynthesis - Thalassomonas haliotis.
KEGG pathway that00523
Class: Metabolism > Metabolism of terpenoids and polyketides
